Organism: Carica papaya
Source: MapMan bin assignment (PLAZA 5.0)

Genes assigned to this bin (3):
- Cpa.g.sc1.78
- Cpa.g.sc1348.1
- Cpa.g.sc1469.1

MapMan bin: Protein biosynthesis > translation elongation > eEF5 poly-P/G elongation factor activity > poly-P/G elongation factor (eEF5/eIF5A)
Identifier: 17.5.3.1
Parent bin: Protein biosynthesis > translation elongation > eEF5 poly-P/G elongation factor activity
